# Vesicle trafficking > ER export trafficking > Coat protein II (COPII) coatomer machinery > coat protein complex > Sec23/24 cargo adaptor subcomplex

Organism: Physcomitrium patens
Source: MapMan bin assignment (PLAZA 5.0)

Vesicle trafficking > ER export trafficking > Coat protein II (COPII) coatomer machinery > coat protein complex > Sec23/24 cargo adaptor subcomplex > component Sec23 (5):
LOC112280206, LOC112283666, LOC112288092, LOC112290637, Pp3c3_1570

Vesicle trafficking > ER export trafficking > Coat protein II (COPII) coatomer machinery > coat protein complex > Sec23/24 cargo adaptor subcomplex > component Sec24 (5):
LOC112274133 LOC112284951 LOC112285106 LOC112289074 Pp3c2_16480

Identifier: 22.1.1.1.3
Parent bin: Vesicle trafficking > ER export trafficking > Coat protein II (COPII) coatomer machinery > coat protein complex
Child terms with annotated genes: Vesicle trafficking > ER export trafficking > Coat protein II (COPII) coatomer machinery > coat protein complex > Sec23/24 cargo adaptor subcomplex > component Sec23 (5); Vesicle trafficking > ER export trafficking > Coat protein II (COPII) coatomer machinery > coat protein complex > Sec23/24 cargo adaptor subcomplex > component Sec24 (5)
